Dcstamp
Organism: Rattus norvegicus (translated from human by orthology)
Evidence: text mining, prediction, high-throughput screens or automatic expansion of pathway diagrams; not curated as such by hand
Identifier: D3ZVC2

Text-mined or predicted regulation:
- Nfatc1 induces transcription of Dcstamp [ExTRI; PMID 17402846, 19641137, 23629863]
- Fos (Protein c-Fos) induces transcription of Dcstamp [ExTRI, PAZAR, DoRothEA confidence D; PMID 17402846, 19641137]
- Tbx6 (T-box transcription factor TBX6) induces transcription of Dcstamp [ExTRI; PMID 23629863]
- Transcription factors without a cited paper, each regulates transcription of Dcstamp: A0A8I5ZMQ8, A6IHU9, Egr1, Foxa1, Zfp263 [PAZAR, DoRothEA confidence D]; Smad4 [ReMap, DoRothEA confidence D]